# Secondary metabolism > terpenoids > isoprenyl diphosphate biosynthesis

Organism: Magnolia biondii
Source: MapMan bin assignment (PLAZA 5.0)

Secondary metabolism > terpenoids > isoprenyl diphosphate biosynthesis > geranyl diphosphate synthase complex (2):
- MBI18_g06568_MAGBIO
- MBI08_g42767_MAGBIO

Secondary metabolism > terpenoids > isoprenyl diphosphate biosynthesis > farnesyl diphosphate synthase (1):
MBI15_g38531_MAGBIO

Secondary metabolism > terpenoids > isoprenyl diphosphate biosynthesis > isoprenyl diphosphate synthase (IDS) (5):
MBI16_g47898_MAGBIO, MBI16_g42558_MAGBIO, MBI16_g06250_MAGBIO, MBI08_g42767_MAGBIO, MBI18_g06568_MAGBIO

Identifier: 9.1.3
Parent bin: Secondary metabolism > terpenoids
Child terms with annotated genes: Secondary metabolism > terpenoids > isoprenyl diphosphate biosynthesis > geranyl diphosphate synthase complex (2); Secondary metabolism > terpenoids > isoprenyl diphosphate biosynthesis > farnesyl diphosphate synthase (1); Secondary metabolism > terpenoids > isoprenyl diphosphate biosynthesis > isoprenyl diphosphate synthase (IDS) (5)
